L-threonine biosynthesis in Aquipseudomonas ullengensis

Class: Amino-acid biosynthesis. Proteins placed by automatic annotation (unreviewed entries).

Sub-pathway: L-threonine from L-aspartate
Step 1 of 5: aspartate kinase (EC 2.7.2.4). Genes: H3H51_15850 (A0A7W4LNM2)
  L-aspartate + ATP = 4-phospho-L-aspartate + ADP [RHEA:23776]
Step 2 of 5: aspartate-semialdehyde dehydrogenase (EC 1.2.1.11). Genes: asd (H3H51_08300, A0A7W4QDY0)
  L-aspartate 4-semialdehyde + phosphate + NADP(+) = 4-phospho-L-aspartate + NADPH + H(+) [RHEA:24284]
Step 3 of 5: homoserine dehydrogenase (EC 1.1.1.3). Genes: H3H51_06065 (A0A7W4LK36)
  L-homoserine + NAD(+) = L-aspartate 4-semialdehyde + NADH + H(+) [RHEA:15757]
Step 4 of 5: homoserine kinase (EC 2.7.1.39). Genes: thrB (H3H51_04070, A0A7W4LJ85)
  L-homoserine + ATP = O-phospho-L-homoserine + ADP + H(+) [RHEA:13985]
Step 5 of 5: threonine synthase (EC 4.2.3.1). Genes: H3H51_06070 (A0A7W4Q9E5)
  O-phospho-L-homoserine + H2O = L-threonine + phosphate [RHEA:10840]
